Isopentenyl diphosphate biosynthesis via DXP pathway in Agromyces mariniharenae

Class: Isoprenoid biosynthesis. Proteins placed by automatic annotation (unreviewed entries).

Sub-pathway: isopentenyl diphosphate from 1-deoxy-D-xylulose 5-phosphate
Step 1 of 6: 1-deoxy-D-xylulose-5-phosphate reductoisomerase (EC 1.1.1.267). Genes: dxr (FYC51_01015, A0A5S4V2Z1)
  2-C-methyl-D-erythritol 4-phosphate + NADP(+) = 1-deoxy-D-xylulose 5-phosphate + NADPH + H(+) [RHEA:13717]
Step 3 of 6: 4-(cytidine 5'-diphospho)-2-C-methyl-D-erythritol kinase (EC 2.7.1.148). Genes: ispE (FYC51_13420, A0A5S4UUK3)
  4-CDP-2-C-methyl-D-erythritol + ATP = 4-CDP-2-C-methyl-D-erythritol 2-phosphate + ADP + H(+) [RHEA:18437]
Step 4 of 6: 2-C-methyl-D-erythritol 2,4-cyclodiphosphate synthase (EC 4.6.1.12); 2-C-methyl-D-erythritol 4-phosphate cytidylyltransferase (EC 2.7.7.60). Genes: ispDF (FYC51_12775, A0A5S4V5K8)
  4-CDP-2-C-methyl-D-erythritol 2-phosphate = 2-C-methyl-D-erythritol 2,4-cyclic diphosphate + CMP [RHEA:23864]
  2-C-methyl-D-erythritol 4-phosphate + CTP + H(+) = 4-CDP-2-C-methyl-D-erythritol + diphosphate [RHEA:13429]
Step 5 of 6: (E)-4-hydroxy-3-methylbut-2-enyl-diphosphate synthase (flavodoxin) (EC 1.17.7.3). Genes: ispG (FYC51_00960, A0A5S4V903)
  (2E)-4-hydroxy-3-methylbut-2-enyl diphosphate + oxidized [flavodoxin] + H2O + 2 H(+) = 2-C-methyl-D-erythritol 2,4-cyclic diphosphate + reduced [flavodoxin] [RHEA:43604]
Step 6 of 6: 4-hydroxy-3-methylbut-2-enyl diphosphate reductase (EC 1.17.7.4). Genes: ispH (FYC51_13940, A0A5S4UWF8)
  isopentenyl diphosphate + 2 oxidized [2Fe-2S]-[ferredoxin] + H2O = (2E)-4-hydroxy-3-methylbut-2-enyl diphosphate + 2 reduced [2Fe-2S]-[ferredoxin] + 2 H(+) [RHEA:24488]
  dimethylallyl diphosphate + 2 oxidized [2Fe-2S]-[ferredoxin] + H2O = (2E)-4-hydroxy-3-methylbut-2-enyl diphosphate + 2 reduced [2Fe-2S]-[ferredoxin] + 2 H(+) [RHEA:24825]
